Polypeptide chain elongation in Fructobacillus pseudoficulneus

Class: Protein biosynthesis. Proteins placed by automatic annotation (unreviewed entries).

Other members. Genes: efp (FPFC_012710, A0A3F3GRV7)
